Organism: Methylobacterium oryzihabitans. Proteins placed by automatic annotation (unreviewed entries).

Sub-pathway: sirohydrochlorin from precorrin-2
Step 1 of 1: precorrin-2 dehydrogenase (EC 1.3.1.76). Genes: cobA (EOE48_12870, A0A437P663)
  precorrin-2 + NAD(+) = sirohydrochlorin + NADH + 2 H(+) [RHEA:15613]

Pathway: siroheme biosynthesis (porphyrin-containing compound metabolism) in Methylobacterium oryzihabitans.
